Trehalose biosynthesis in Kitasatospora cheerisanensis KCTC 2395

Class: Glycan biosynthesis. Proteins placed by automatic annotation (unreviewed entries).

Member: trehalose-phosphatase (EC 3.1.3.12). Genes: KCH_43610 (A0A066YR90)
  alpha,alpha-trehalose 6-phosphate + H2O = alpha,alpha-trehalose + phosphate [RHEA:23420]
Other members. Genes: KCH_20380 (A0A066Z7D5)
